Galactose metabolism in Kocuria coralli

Class: Carbohydrate metabolism. Proteins placed by automatic annotation (unreviewed entries).

Member: UDP-glucose--hexose-1-phosphate uridylyltransferase (EC 2.7.7.12). Genes: galT (FCK90_09855, A0A5J5KYS6)
  alpha-D-galactose 1-phosphate + UDP-alpha-D-glucose = alpha-D-glucose 1-phosphate + UDP-alpha-D-galactose [RHEA:13989]
Member: UDP-glucose 4-epimerase (EC 5.1.3.2). Genes: galE (FCK90_00400, A0A5J5L0P1)
  UDP-alpha-D-glucose = UDP-alpha-D-galactose [RHEA:22168]
